PCGF5
Organism: Homo sapiens
Evidence: text mining, prediction, high-throughput screens or automatic expansion of pathway diagrams; not curated as such by hand
Identifier: Q86SE9
Protein name: Polycomb group RING finger protein 5

Text-mined or predicted regulation:
1. Transcription factors without a cited paper, each regulates transcription of PCGF5: ARID2, CREB1, CTCFL, HBP1, HMGN3, JUNB, KMT2A, NFKB1, NRF1, STAT5B, TGIF2 [ReMap, DoRothEA confidence D]; CEBPA, CTCF, E2F4, EGR1, ETS1, FOXA1, GATA2, MITF, PRDM14, STAT1, TFAP2C, TP53 [PAZAR, DoRothEA confidence D]; E2F1, FOS [HOCOMOCO, PAZAR, DoRothEA confidence C]; FOXJ2, ZFX [JASPAR, ReMap, DoRothEA confidence C]; HNF4A [ENCODE-proximal, PAZAR, DoRothEA confidence D]